Pyrimidine biosynthesis in Ciceribacter thiooxidans F43B

Genome GCF_014126615.1 (Alphaproteobacteria); 10 of 10 orthologous groups present.

- PyrB, Asparta (COG0540; Hte carbamoyltransferase, catalytic subunit): H4I97_RS09660 (WP_182304430.1, 318 aa)
- PyrC, Dihydroorotase (COG0418; EC 3.5.2.3): H4I97_RS15215 (WP_182305481.1, 345 aa)
  (S)-dihydroorotate + H2O = N-carbamoyl-L-aspartate + H(+)
- AllB, Dihydroorotase (COG0044; EC 3.5.2.3): H4I97_RS03780 (WP_182306606.1, 484 aa), H4I97_RS09665 (WP_182304431.1, 432 aa)
  (S)-dihydroorotate + H2O = N-carbamoyl-L-aspartate + H(+)
- PyrD, Dihydroorotate dehydrogenase (COG0167; EC 1.3.5.2): H4I97_RS03810 (WP_182306611.1, 437 aa), H4I97_RS14600 (WP_182305370.1, 362 aa)
  (S)-dihydroorotate + a quinone = orotate + a quinol
- PyrE, Orotate phosphoribosyltransferase (COG0461; EC 2.4.2.10): H4I97_RS15205 (WP_182305479.1, 230 aa)
  orotidine 5'-phosphate + diphosphate = orotate + 5-phospho-alpha-D-ribose 1-diphosphate
- PyrF, Orotidine-5'-phosphate decarboxylase (COG0284; EC 4.1.1.23): H4I97_RS15960 (WP_182305604.1, 230 aa)
  orotidine 5'-phosphate + H(+) = UMP + CO2
- Adk, Adenylate kinase (COG0563; EC 2.7.4.3): H4I97_RS08010 (WP_244658741.1, 190 aa), H4I97_RS09190 (WP_182304367.1, 218 aa)
  AMP + ATP = 2 ADP
- PyrH, Uridylate kinase (COG0528; EC 2.7.4.22): H4I97_RS08350 (WP_182307427.1, 240 aa)
  UMP + ATP = UDP + ADP
- Ndk, Nucleoside diphosphate kinase (COG0105; EC 2.7.4.6): H4I97_RS10525 (WP_182304579.1, 140 aa)
  (1) a ribonucleoside 5'-diphosphate + ATP = a ribonucleoside 5'-triphosphate + ADP. (2) a 2'-deoxyribonucleoside 5'-diphosphate + ATP = a 2'-deoxyribonucleoside 5'-triphosphate + ADP
- PyrG, CTP synthase (UTP-ammonia lyase) (COG0504; EC 6.3.4.2): H4I97_RS08135 (WP_182307389.1, 542 aa)
  UTP + L-glutamine + ATP + H2O = CTP + L-glutamate + ADP + phosphate + 2 H(+)
